Pathway: Ribosome - Parasedimentitalea marina
KEGG pathway sedi03010
Organism: Parasedimentitalea marina (Prokaryotes > Bacteria > Alphaproteobacteria > Parasedimentitalea)
Derived from the reference map by orthology, which does not show that the pathway is active here.
Class: Genetic Information Processing > Translation

Genes:
* EBB79_01700: 16S ribosomal RNA [K01977]
* EBB79_16440: 16S ribosomal RNA [K01977]
* EBB79_17190: 16S ribosomal RNA [K01977]
* EBB79_18050: 16S ribosomal RNA [K01977]
* EBB79_19010: 16S ribosomal RNA [K01977]
* EBB79_01715: 23S ribosomal RNA [K01980]
* EBB79_16425: 23S ribosomal RNA [K01980]
* EBB79_17175: 23S ribosomal RNA [K01980]
* EBB79_18035: 23S ribosomal RNA [K01980]
* EBB79_18995: 23S ribosomal RNA [K01980]
* rrf (EBB79_01720): 5S ribosomal RNA [K01985]
* rrf (EBB79_16420): 5S ribosomal RNA [K01985]
* rrf (EBB79_17170): 5S ribosomal RNA [K01985]
* rrf (EBB79_18030): 5S ribosomal RNA [K01985]
* rrf (EBB79_18990): 5S ribosomal RNA [K01985]
* EBB79_16920: 30S ribosomal protein S1 [K02945]
* rpsB (EBB79_10520): 30S ribosomal protein S2 [K02967]
* EBB79_01290: 30S ribosomal protein S3 [K02982]
* EBB79_16360: 30S ribosomal protein S4 [K02986]
* EBB79_01375: 30S ribosomal protein S5 [K02988]
* EBB79_12295: 30S ribosomal protein S6 [K02990]
* EBB79_17895: 30S ribosomal protein S7 [K02992]
* EBB79_01360: 30S ribosomal protein S8 [K02994]
* EBB79_10865: 30S ribosomal protein S9 [K02996]
* EBB79_01230: 30S ribosomal protein S10 [K02946]
* EBB79_01440: 30S ribosomal protein S11 [K02948]
* EBB79_17900: 30S ribosomal protein S12 [K02950]
* EBB79_01435: 30S ribosomal protein S13 [K02952]
* EBB79_01355: 30S ribosomal protein S14 [K02954]
* EBB79_19335: 30S ribosomal protein S15 [K02956]
* EBB79_00805: 30S ribosomal protein S16 [K02959]
* EBB79_01335: 30S ribosomal protein S17 [K02961]
* rpsR (EBB79_12300): 30S ribosomal protein S18 [K02963]
* EBB79_01280: 30S ribosomal protein S19 [K02965]
* EBB79_21565: 30S ribosomal protein S20 [K02968]
* rpsU (EBB79_18305): 30S ribosomal protein S21 [K02970]
* rpsU (EBB79_18960): 30S ribosomal protein S21 [K02970]
* EBB79_17940: 50S ribosomal protein L1 [K02863]
* EBB79_01275: 50S ribosomal protein L2 [K02886]
* EBB79_01235: 50S ribosomal protein L3 [K02906]
* EBB79_01240: 50S ribosomal protein L4 [K02926]
* EBB79_01350: 50S ribosomal protein L5 [K02931]
* EBB79_01365: 50S ribosomal protein L6 [K02933]
* EBB79_12305: 50S ribosomal protein L9 [K02939]
* EBB79_17935: 50S ribosomal protein L10 [K02864]
* rplK (EBB79_17945): 50S ribosomal protein L11 [K02867]
* EBB79_17930: 50S ribosomal protein L7/L12 [K02935]
* EBB79_10870: 50S ribosomal protein L13 [K02871]
* EBB79_01340: 50S ribosomal protein L14 [K02874]
* EBB79_01415: 50S ribosomal protein L15 [K02876]
* EBB79_01295: 50S ribosomal protein L16 [K02878]
* EBB79_01450: 50S ribosomal protein L17 [K02879]
* EBB79_01370: 50S ribosomal protein L18 [K02881]
* EBB79_00780: 50S ribosomal protein L19 [K02884]
* EBB79_18385: 50S ribosomal protein L20 [K02887]
* EBB79_10470: 50S ribosomal protein L21 [K02888]
* EBB79_01285: 50S ribosomal protein L22 [K02890]
* EBB79_01245: 50S ribosomal protein L23 [K02892]
* EBB79_01345: 50S ribosomal protein L24 [K02895]
* EBB79_16465: 50S ribosomal protein L25/general stress protein Ctc [K02897]
* EBB79_10475: 50S ribosomal protein L27 [K02899]
* EBB79_15625: 50S ribosomal protein L28 [K02902]
* EBB79_01330: 50S ribosomal protein L29 [K02904]
* EBB79_01380: 50S ribosomal protein L30 [K02907]
* EBB79_00775: 50S ribosomal protein L31 [K02909]
* EBB79_09415: 50S ribosomal protein L32 [K02911]
* rpmG (EBB79_14060): 50S ribosomal protein L33 [K02913]
* EBB79_01575: 50S ribosomal protein L34 [K02914]
* EBB79_18390: 50S ribosomal protein L35 [K02916]
* EBB79_19095: 50S ribosomal protein L36 [K02919]
